Pcoprophilum (Penicillium-GEMs): fusarin C biosynthesis
Organism: Penicillium coprophilum
5 reactions and 3 genes.
The model file names no subsystems; reactions are grouped by the subsystem or pathway that their identifiers have in BiGG, VMH, KEGG or MetaCyc, so a group may be only a fragment of its pathway.

- acetyl-CoA + 5 NADPH + malonyl-CoA + a holo-[acyl-carrier protein] + 7 H+ + S-adenosyl-L-methionine -> (5E,7E,9E,11E,13Z)-5,9,11,13-tetramethylpentadeca-5,7,9,11,13-pentaene-2,4-dioyl-[acp] + CoA + 5 NADP+ + 5 H2O + S-adenosyl-L-homocysteine + CO2 in the CCO-CYTOSOL. no name ENZRXN-23921, encoded by PENSP1T00000008357.
- ATP + NADPH + (5E,7E,9E,11E,13Z)-5,9,11,13-tetramethylpentadeca-5,7,9,11,13-pentaene-2,4-dioyl-[acp] + L-homoserine -> prefusarin + H2O + a holo-[acyl-carrier protein] + diphosphate + AMP + NADP+ in the CCO-CYTOSOL. no name ENZRXN-23922, encoded by PENSP1T00000008357.
- oxygen + NADPH + prefusarin + H+ -> 20-hydroxy-prefusarin + NADP+ + H2O in the CCO-CYTOSOL. no name ENZRXN-23925, encoded by PENSP1T00000004196.
- 20-hydroxy-prefusarin + NADPH + oxygen + H+ -> 20-hydroxy-13-14 epoxy-prefusarin + H2O + NADP+ in the CCO-CYTOSOL. no name ENZRXN-23927, encoded by PENSP1T00000004600.
- 20-hydroxy-13-14 epoxy-prefusarin + H+ + NADPH + oxygen -> 20-hydroxy-fusarin + NADP+ + H2O in the CCO-CYTOSOL. no name ENZRXN-23928, encoded by PENSP1T00000004600.